Organism: Sulfidibacter corallicola M133, genome GCF_017498545.1 (Acidobacteriota); 15 of 15 orthologous groups of one pathway present.

- AccA, Acetyl-CoA carboxylase alpha subunit (COG0825; EC 6.4.1.2): J3U87_RS09475 (WP_237382803.1, 318 aa)
- AccB, Biotin carboxyl carrier protein (COG0511): J3U87_RS11135 (WP_272932482.1, 147 aa)
- AccC, Biotin carboxylase (COG0439; EC 6.3.4.14): J3U87_RS04360 (WP_237381811.1, 405 aa), J3U87_RS06660 (WP_237382254.1, 525 aa), J3U87_RS07715 (WP_237382458.1, 407 aa), J3U87_RS08000 (WP_237382515.1, 407 aa), J3U87_RS09825 (WP_237382870.1, 540 aa), J3U87_RS13695 (WP_237383611.1, 410 aa), J3U87_RS20100 (WP_237377567.1, 405 aa)
- AccD, Acetyl-CoA carboxylase beta subunit (COG0777; EC 6.4.1.2): J3U87_RS14730 (WP_237383814.1, 285 aa)
- FabD, Malonyl CoA-acyl carrier protein transacylase (COG0331; EC 2.3.1.39): J3U87_RS01905 (WP_237381331.1, 912 aa), J3U87_RS08510 (WP_237382615.1, 319 aa), J3U87_RS13210 (WP_272932510.1, 391 aa), J3U87_RS15385 (WP_237383940.1, 353 aa), J3U87_RS26665 (WP_237378835.1, 799 aa), J3U87_RS33415 (WP_237380310.1, 891 aa)
- FabH, 3-oxoacyl-[acyl-carrier-protein] synthase III (COG0332; EC 2.3.1.41;EC 2.3.1.180): J3U87_RS02900 (WP_237381525.1, 329 aa), J3U87_RS04870 (WP_237381908.1, 329 aa), J3U87_RS06935 (WP_237382306.1, 336 aa), J3U87_RS16565 (WP_237384165.1, 325 aa), J3U87_RS30915 (WP_237379661.1, 339 aa), J3U87_RS32855 (WP_272932443.1, 347 aa)
- FabG, 3-oxoacyl-[acyl-carrier-protein] reductase (COG1028; EC 1.1.1.100): J3U87_RS00010 (WP_237380873.1, 258 aa), J3U87_RS01705 (WP_237381293.1, 259 aa), J3U87_RS01915 (WP_237381332.1, 3948 aa), J3U87_RS01920 (WP_237381333.1, 11788 aa), J3U87_RS01925 (WP_237381334.1, 3476 aa), J3U87_RS02385 (WP_237381425.1, 248 aa), J3U87_RS03395 (WP_237381623.1, 231 aa), J3U87_RS03840 (WP_237381710.1, 290 aa), J3U87_RS04040 (WP_237381749.1, 245 aa), J3U87_RS05945 (WP_237382115.1, 251 aa), J3U87_RS06945 (WP_237382308.1, 231 aa), J3U87_RS07230 (WP_237382365.1, 1796 aa), J3U87_RS07235 (WP_237382366.1, 2261 aa), J3U87_RS07240 (WP_237382367.1, 3293 aa), J3U87_RS07860 (WP_237382487.1, 241 aa), J3U87_RS08425 (WP_237382598.1, 2392 aa), J3U87_RS08600 (WP_237382633.1, 256 aa), J3U87_RS08710 (WP_237382652.1, 5717 aa), J3U87_RS08715 (WP_237382653.1, 2071 aa), J3U87_RS08720 (WP_237382654.1, 1763 aa), J3U87_RS10470 (WP_237382994.1, 689 aa), J3U87_RS11235 (WP_237383130.1, 257 aa), J3U87_RS13225 (WP_237383518.1, 3543 aa), J3U87_RS13235 (WP_237383520.1, 4452 aa), J3U87_RS13240 (WP_237383521.1, 15387 aa), J3U87_RS13250 (WP_237383523.1, 6630 aa), J3U87_RS15605 (WP_237383981.1, 2449 aa), J3U87_RS15845 (WP_237384029.1, 244 aa), J3U87_RS16535 (WP_237384162.1, 249 aa), J3U87_RS18975 (WP_237377353.1, 327 aa), J3U87_RS19645 (WP_237377480.1, 258 aa), J3U87_RS20510 (WP_237377646.1, 257 aa), J3U87_RS20540 (WP_237377652.1, 2385 aa), J3U87_RS20900 (WP_237377718.1, 226 aa), J3U87_RS21420 (WP_237377819.1, 4993 aa), J3U87_RS21975 (WP_237377925.1, 3690 aa), J3U87_RS22515 (WP_237378024.1, 4314 aa), J3U87_RS22560 (WP_237378033.1, 2242 aa), J3U87_RS23095 (WP_237378139.1, 276 aa), J3U87_RS23900 (WP_237378299.1, 260 aa), J3U87_RS30925 (WP_237379663.1, 241 aa), J3U87_RS30970 (WP_237379672.1, 1529 aa), J3U87_RS30980 (WP_237379674.1, 1478 aa), J3U87_RS30995 (WP_237379677.1, 2181 aa), J3U87_RS31400 (WP_272932436.1, 256 aa), J3U87_RS31465 (WP_237379770.1, 3118 aa), J3U87_RS31470 (WP_237379771.1, 3712 aa), J3U87_RS31930 (WP_237379863.1, 7544 aa), J3U87_RS31935 (WP_237379864.1, 5259 aa), J3U87_RS31960 (WP_272932438.1, 10578 aa), J3U87_RS32570 (WP_237379987.1, 1243 aa), J3U87_RS32775 (WP_237380053.1, 260 aa), J3U87_RS33380 (WP_237380289.1, 3115 aa), J3U87_RS33400 (WP_237380304.1, 4084 aa), J3U87_RS33410 (WP_237380308.1, 3205 aa)
- FabA, 3-hydroxymyristoyl/3-hydroxydecanoyl-[acyl carrier protein] dehydratase (COG0764; EC 4.2.1.59): J3U87_RS07845 (WP_237382484.1, 587 aa), J3U87_RS13940 (WP_237383659.1, 138 aa), J3U87_RS15600 (WP_237383980.1, 2602 aa)
- FabI, Enoyl-[acyl-carrier-protein] reductase (COG0623; EC 1.3.1.9): J3U87_RS14240 (WP_237383718.1, 255 aa)
- FabB, 3-oxoacyl-[acyl-carrier-protein] synthase (COG0304; EC 2.3.1.41): J3U87_RS03935 (WP_237381729.1, 366 aa), J3U87_RS04265 (WP_237381792.1, 414 aa), J3U87_RS05920 (WP_237382110.1, 400 aa), J3U87_RS07865 (WP_237382488.1, 411 aa), J3U87_RS13250 (WP_237383523.1, 6630 aa), J3U87_RS15835 (WP_237384027.1, 410 aa), J3U87_RS24620 (WP_237378439.1, 368 aa), J3U87_RS27455 (WP_237378983.1, 364 aa), J3U87_RS28440 (WP_237379175.1, 409 aa), J3U87_RS28455 (WP_237379178.1, 398 aa)
- PaaJ, Acetyl-CoA acetyltransferase (COG0183; EC 2.3.1.9): J3U87_RS00300 (WP_237381022.1, 422 aa), J3U87_RS01240 (WP_237381206.1, 391 aa), J3U87_RS24155 (WP_237378348.1, 394 aa), J3U87_RS32400 (WP_237379953.1, 401 aa)
- FadB, 3-hydroxyacyl-CoA dehydrogenase (COG1250; EC 1.1.1.35): J3U87_RS01245 (WP_237381207.1, 788 aa), J3U87_RS15435 (WP_237383948.1, 284 aa), J3U87_RS32405 (WP_237379954.1, 710 aa)
- CaiD, Enoyl-CoA hydratase/carnithine racemase (COG1024; EC 4.2.1.17;EC 4.2.1.149): J3U87_RS01245 (WP_237381207.1, 788 aa), J3U87_RS01680 (WP_237381288.1, 256 aa), J3U87_RS05990 (WP_237382124.1, 199 aa), J3U87_RS12445 (WP_237383364.1, 260 aa), J3U87_RS26240 (WP_237378752.1, 281 aa), J3U87_RS30165 (WP_237379513.1, 277 aa), J3U87_RS32380 (WP_237379949.1, 258 aa), J3U87_RS32405 (WP_237379954.1, 710 aa)
- CaiA, Acyl-CoA dehydrogenase (COG1960; EC 1.3.99.-): J3U87_RS01235 (WP_237381205.1, 600 aa), J3U87_RS06580 (WP_237382238.1, 593 aa), J3U87_RS07035 (WP_237382326.1, 390 aa), J3U87_RS07955 (WP_237382506.1, 382 aa), J3U87_RS18050 (WP_237384454.1, 388 aa), J3U87_RS19260 (WP_237377405.1, 384 aa), J3U87_RS19995 (WP_237377546.1, 563 aa), J3U87_RS30170 (WP_237379514.1, 385 aa), J3U87_RS32415 (WP_237379956.1, 535 aa), J3U87_RS32770 (WP_237380051.1, 396 aa)
- AcpP, Acyl carrier protein (COG0236): J3U87_RS01910 (WP_237384473.1, 1516 aa), J3U87_RS01915 (WP_237381332.1, 3948 aa), J3U87_RS01920 (WP_237381333.1, 11788 aa), J3U87_RS01925 (WP_237381334.1, 3476 aa), J3U87_RS03515 (WP_237381646.1, 2096 aa), J3U87_RS07210 (WP_237382361.1, 4027 aa), J3U87_RS07230 (WP_237382365.1, 1796 aa), J3U87_RS07235 (WP_237382366.1, 2261 aa), J3U87_RS07580 (WP_237382434.1, 2171 aa), J3U87_RS07770 (WP_237382469.1, 8742 aa), J3U87_RS08415 (WP_237382596.1, 92 aa), J3U87_RS08425 (WP_237382598.1, 2392 aa), J3U87_RS08710 (WP_237382652.1, 5717 aa), J3U87_RS10605 (WP_237383020.1, 719 aa), J3U87_RS12165 (WP_237383309.1, 185 aa), J3U87_RS13225 (WP_237383518.1, 3543 aa), J3U87_RS13235 (WP_237383520.1, 4452 aa), J3U87_RS13240 (WP_237383521.1, 15387 aa), J3U87_RS13245 (WP_237383522.1, 2534 aa), J3U87_RS13250 (WP_237383523.1, 6630 aa), J3U87_RS13255 (WP_237383524.1, 4968 aa), J3U87_RS14415 (WP_237383752.1, 80 aa), J3U87_RS15605 (WP_237383981.1, 2449 aa), J3U87_RS15840 (WP_237384028.1, 78 aa), J3U87_RS17440 (WP_237384334.1, 1224 aa), J3U87_RS18175 (WP_237377202.1, 7668 aa), J3U87_RS20725 (WP_272932390.1, 2897 aa), J3U87_RS22445 (WP_237378010.1, 3873 aa), J3U87_RS22515 (WP_237378024.1, 4314 aa), J3U87_RS22560 (WP_237378033.1, 2242 aa), J3U87_RS22595 (WP_237378040.1, 87 aa), J3U87_RS24680 (WP_237378451.1, 2260 aa), J3U87_RS24690 (WP_237378453.1, 1552 aa), J3U87_RS24700 (WP_237378455.1, 4596 aa), J3U87_RS24710 (WP_237378457.1, 742 aa), J3U87_RS25260 (WP_237378564.1, 5932 aa), J3U87_RS28470 (WP_237379181.1, 88 aa), J3U87_RS28475 (WP_237379182.1, 95 aa), J3U87_RS28705 (WP_237379228.1, 1362 aa), J3U87_RS29960 (WP_237379473.1, 6825 aa), J3U87_RS30150 (WP_237379510.1, 77 aa), J3U87_RS30965 (WP_237379671.1, 1114 aa), J3U87_RS30980 (WP_237379674.1, 1478 aa), J3U87_RS31465 (WP_237379770.1, 3118 aa), J3U87_RS31470 (WP_237379771.1, 3712 aa), J3U87_RS31930 (WP_237379863.1, 7544 aa), J3U87_RS31935 (WP_237379864.1, 5259 aa), J3U87_RS31940 (WP_237379865.1, 6395 aa), J3U87_RS31955 (WP_237379868.1, 1872 aa), J3U87_RS31960 (WP_272932438.1, 10578 aa), J3U87_RS32565 (WP_237379986.1, 2055 aa), J3U87_RS32570 (WP_237379987.1, 1243 aa), J3U87_RS33380 (WP_237380289.1, 3115 aa), J3U87_RS33385 (WP_237380298.1, 1675 aa), J3U87_RS33400 (WP_237380304.1, 4084 aa), J3U87_RS33405 (WP_237380306.1, 3245 aa), J3U87_RS33410 (WP_237380308.1, 3205 aa)

Pathway or system: Fatty acids biosynthesis.
